# CLDN7
Organism: Homo sapiens
Evidence: text mining, prediction, high-throughput screens or automatic expansion of pathway diagrams; not curated as such by hand
Identifier: O95471
Protein name: Claudin-7

Text-mined or predicted regulation:
1. DLX4 (Homeobox protein DLX-4) induces transcription of CLDN7 [ExTRI; PMID 19277896]
2. GRHL3 (Grainyhead-like protein 3 homolog) induces transcription of CLDN7 [ExTRI; PMID 19277896]
3. HNF4A (Hepatocyte nuclear factor 4-alpha) induces transcription of CLDN7 [GEREDB, PAZAR, DoRothEA confidence D; PMID 15541721]
4. SSRP1 (FACT complex subunit SSRP1) induces transcription of CLDN7 [ExTRI; PMID 18519685]
5. TCF4 (Transcription factor 4) represses transcription of CLDN7 [GEREDB, ReMap, DoRothEA confidence D; PMID 18519685]
6. Transcription factors without a cited paper, each regulates transcription of CLDN7: EGR1, TFAP2C [PAZAR, DoRothEA confidence D]; SP4 [ReMap, DoRothEA confidence D]